Organism: Prochlorothrix hollandica PCC 9006 = CALU 1027. Proteins placed by automatic annotation (unreviewed entries).

Sub-pathway: thiamine phosphate from 4-amino-2-methyl-5-diphosphomethylpyrimidine and 4-methyl-5-(2-phosphoethyl)-thiazole
Step 1 of 1: thiamine phosphate synthase (EC 2.5.1.3). Genes: thiE (PROH_07335, A0A0M2PX72)
  2-(2-carboxy-4-methylthiazol-5-yl)ethyl phosphate + 4-amino-2-methyl-5-(diphosphooxymethyl)pyrimidine + 2 H(+) = thiamine phosphate + CO2 + diphosphate [RHEA:47848]
  4-methyl-5-(2-phosphooxyethyl)-thiazole + 4-amino-2-methyl-5-(diphosphooxymethyl)pyrimidine + H(+) = thiamine phosphate + diphosphate [RHEA:22328]
  2-[(2R,5Z)-2-carboxy-4-methylthiazol-5(2H)-ylidene]ethyl phosphate + 4-amino-2-methyl-5-(diphosphooxymethyl)pyrimidine + 2 H(+) = thiamine phosphate + CO2 + diphosphate [RHEA:47844]

Sub-pathway: thiamine diphosphate from thiamine phosphate
Step 1 of 1: thiamine-phosphate kinase (EC 2.7.4.16). Genes: thiL (PROH_09330, A0A0M2PV17)
  thiamine phosphate + ATP = thiamine diphosphate + ADP [RHEA:15913]

Not placed at a step:
Member: phosphomethylpyrimidine synthase (EC 4.1.99.17). Genes: thiC (PROH_01845, A0A0M2Q2F6)
  5-amino-1-(5-phospho-beta-D-ribosyl)imidazole + S-adenosyl-L-methionine = 4-amino-2-methyl-5-(phosphooxymethyl)pyrimidine + CO + 5'-deoxyadenosine + formate + L-methionine + 3 H(+) [RHEA:24840]
Member: thiazole synthase (EC 2.8.1.10). Genes: thiG (PROH_00250, A0A0M2PXM6)
  [ThiS sulfur-carrier protein]-C-terminal-Gly-aminoethanethioate + 2-iminoacetate + 1-deoxy-D-xylulose 5-phosphate = [ThiS sulfur-carrier protein]-C-terminal Gly-Gly + 2-[(2R,5Z)-2-carboxy-4-methylthiazol-5(2H)-ylidene]ethyl phosphate + 2 H2O + H(+) [RHEA:26297]

Pathway: thiamine diphosphate biosynthesis (cofactor biosynthesis) in Prochlorothrix hollandica PCC 9006 = CALU 1027.
